Fatty acid beta-oxidation in Pseudonocardia oroxyli

Class: Lipid metabolism. Proteins placed by automatic annotation (unreviewed entries).

Member: 3-hydroxyacyl-CoA dehydrogenase (EC 1.1.1.35). Genes: SAMN05216377_109145 (A0A1G7RUG5)
  a (3S)-3-hydroxyacyl-CoA + NAD(+) = a 3-oxoacyl-CoA + NADH + H(+) [RHEA:22432]
Other members. Genes: SAMN05216377_106278 (A0A1G7NLA4), SAMN05216377_112208 (A0A1G7UZI8)
